A KEGG organism pathway
Organism: Streptomyces coralus (Prokaryotes > Bacteria > Actinomycetota > Streptomyces)
Genes are placed on KEGG's reference pathway by orthology. The organism may not use every step.

## Reaction sequence 1
Step 1: Pyruvate + Thiamin diphosphate => 2-(alpha-Hydroxyethyl)thiamine diphosphate. Pyruvate + Thiamin diphosphate <=> 2-(alpha-Hydroxyethyl)thiamine diphosphate + CO2 (R00014, EC 1.2.4.1). Catalysed by pyruvate dehydrogenase E1 component: aceE (QU709_30580), aceE (QU709_31835).
Step 2: 2-(alpha-Hydroxyethyl)thiamine diphosphate + Enzyme N6-(lipoyl)lysine <=> [Dihydrolipoyllysine-residue acetyltransferase] S-acetyldihydrolipoyllysine + Thiamin diphosphate (R03270, EC 1.2.4.1). Catalysed by pyruvate dehydrogenase E1 component: aceE.
Step 3: [Dihydrolipoyllysine-residue acetyltransferase] S-acetyldihydrolipoyllysine <=> Acetyl-CoA + Enzyme N6-(dihydrolipoyl)lysine. Acetyl-CoA + Enzyme N6-(dihydrolipoyl)lysine <=> CoA + [Dihydrolipoyllysine-residue acetyltransferase] S-acetyldihydrolipoyllysine (R02569, EC 2.3.1.12). Catalysed by pyruvate dehydrogenase E2 component (dihydrolipoyllysine-residue acetyltransferase): sucB (QU709_31850).
Alternative to steps 1-3: Pyruvate => Acetyl-CoA. Pyruvate + CoA + NAD+ <=> Acetyl-CoA + CO2 + NADH + H+ (R00209, EC 1.2.1.104). Catalysed by pyruvate dehydrogenase E1 component: aceE; dihydrolipoyl dehydrogenase: lpdA (QU709_03200), lpdA (QU709_31855), lpdA (QU709_42595); pyruvate dehydrogenase E2 component (dihydrolipoyllysine-residue acetyltransferase): sucB. Alternatively: 2 Reduced ferredoxin + Acetyl-CoA + CO2 + 2 H+ <=> 2 Oxidized ferredoxin + Pyruvate + CoA (R01196, EC 1.2.7.11). Catalysed by 2-oxoglutarate/2-oxoacid ferredoxin oxidoreductase subunit alpha: QU709_16885; 2-oxoglutarate/2-oxoacid ferredoxin oxidoreductase subunit beta: QU709_16890.
Step 4: Enzyme N6-(dihydrolipoyl)lysine <=> Enzyme N6-(lipoyl)lysine. Enzyme N6-(dihydrolipoyl)lysine + NAD+ <=> Enzyme N6-(lipoyl)lysine + NADH + H+ (R07618, EC 1.8.1.4). Catalysed by dihydrolipoyl dehydrogenase: lpdA.

## Reaction sequence 2
Step 1: Acetyl-CoA <=> Acetyl phosphate. Acetyl-CoA + Orthophosphate <=> CoA + Acetyl phosphate (R00230, EC 2.3.1.8). Catalysed by phosphate acetyltransferase: pta (QU709_12455).
Step 2: Acetyl phosphate <=> Acetate. ATP + Acetate <=> ADP + Acetyl phosphate (R00315, EC 2.7.2.1). Catalysed by acetate kinase: QU709_12460.

## Reaction sequence 3
Step 1: Phosphoenolpyruvate + CO2 => Oxaloacetate. Orthophosphate + Oxaloacetate <=> H2O + Phosphoenolpyruvate + CO2 (R00345, EC 4.1.1.31). Catalysed by phosphoenolpyruvate carboxylase: ppc (QU709_25215).
Step 2: Oxaloacetate <=> (S)-Malate. (S)-Malate + NAD+ <=> Oxaloacetate + NADH + H+ (R00342, EC 1.1.1.37). Catalysed by malate dehydrogenase: QU709_15770.

## Further reactions
Pyruvate <=> Phosphoenolpyruvate. ATP + Pyruvate + Orthophosphate <=> AMP + Phosphoenolpyruvate + Diphosphate (R00206, EC 2.7.9.1). Catalysed by pyruvate, orthophosphate dikinase: ppdK (QU709_29060).
Phosphoenolpyruvate => Pyruvate. ATP + Pyruvate <=> ADP + Phosphoenolpyruvate (R00200, EC 2.7.1.40). Catalysed by pyruvate kinase: pyk (QU709_12465), pyk (QU709_32805).
Acetyl phosphate => Acetate. Acetyl phosphate + H2O <=> Acetate + Orthophosphate (R00317, EC 3.6.1.7). Catalysed by acylphosphatase: QU709_11375.
Acetate <=> Acetyl-CoA. ATP + Acetate + CoA <=> ADP + Acetyl-CoA + Orthophosphate (R00229, EC 6.2.1.13). Catalysed by acetate---CoA ligase (ADP-forming): QU709_23990.
Acetate <=> Acetyl adenylate. ATP + Acetate <=> Diphosphate + Acetyl adenylate (R00316, EC 6.2.1.1). Catalysed by acetyl-CoA synthetase: QU709_03135, QU709_03760, QU709_07720, acs (QU709_18640).
Acetyl adenylate <=> Acetyl-CoA. Acetyl adenylate + CoA <=> AMP + Acetyl-CoA (R00236, EC 6.2.1.1). Catalysed by acetyl-CoA synthetase: QU709_03135, QU709_03760, QU709_07720, acs.
Acetyl-CoA => Acetoacetyl-CoA. 2 Acetyl-CoA <=> CoA + Acetoacetyl-CoA (R00238, EC 2.3.1.9). Catalysed by acetyl-CoA C-acetyltransferase: QU709_04855, QU709_12600, QU709_25455, QU709_42810, QU709_44670.
Acetyl-CoA => (S)-Malate. (S)-Malate + CoA <=> Acetyl-CoA + H2O + Glyoxylate (R00472, EC 2.3.3.9). Catalysed by malate synthase: aceB (QU709_07560).
(S)-Malate <=> Pyruvate. (S)-Malate + NAD+ <=> Pyruvate + CO2 + NADH + H+ (R00214, EC 1.1.1.38). Catalysed by malate dehydrogenase (oxaloacetate-decarboxylating): QU709_13115, QU709_26260.
Pyruvate => Oxaloacetate. ATP + Pyruvate + HCO3- <=> ADP + Orthophosphate + Oxaloacetate (R00344, EC 6.4.1.1). Catalysed by pyruvate carboxylase: QU709_39440.
Pyruvate => Acetate. Pyruvate + Ubiquinone + H2O <=> Acetate + Ubiquinol + CO2 (R03145, EC 1.2.5.1). Catalysed by pyruvate dehydrogenase (quinone): QU709_06565, QU709_07955, poxB (QU709_45230).
Acetyl-CoA => Malonyl-CoA. ATP + Acetyl-CoA + HCO3- <=> ADP + Orthophosphate + Malonyl-CoA (R00742, EC 6.4.1.2). Catalysed by acetyl-CoA/propionyl-CoA/long-chain acyl-CoA carboxylase, biotin carboxylase, biotin carboxyl carrier protein: QU709_15135.
Acetyl-CoA => alpha-Isopropylmalate. alpha-Isopropylmalate + CoA <=> Acetyl-CoA + 3-Methyl-2-oxobutanoic acid + H2O (R01213, EC 2.3.3.13). Catalysed by 2-isopropylmalate synthase: cimA (QU709_11680), QU709_12120, leuA (QU709_28840).
Phosphoenolpyruvate => Pyruvate. Nucleoside triphosphate + Pyruvate <=> NDP + Phosphoenolpyruvate (R02320, EC 2.7.1.40). Catalysed by pyruvate kinase: pyk.
Oxaloacetate <=> Phosphoenolpyruvate. GTP + Oxaloacetate <=> GDP + Phosphoenolpyruvate + CO2 (R00431, EC 4.1.1.32). Catalysed by phosphoenolpyruvate carboxykinase (GTP): QU709_14815.
Oxaloacetate <=> Phosphoenolpyruvate. ITP + Oxaloacetate <=> IDP + Phosphoenolpyruvate + CO2 (R00726, EC 4.1.1.32). Catalysed by phosphoenolpyruvate carboxykinase (GTP): QU709_14815.
(S)-Malate <=> Fumarate. (S)-Malate <=> Fumarate + H2O (R01082, EC 4.2.1.2). Catalysed by fumarate hydratase, class I: QU709_14365; fumarate hydratase, class II: QU709_14370.
(S)-Lactate => Acetate. (S)-Lactate + Oxygen <=> Acetate + CO2 + H2O (R00319, EC 1.13.12.4). Catalysed by lactate 2-monooxygenase: QU709_00760.
Ethanol <=> Acetaldehyde. Ethanol + NADP+ <=> Acetaldehyde + NADPH + H+ (R00746, EC 1.1.1.2). Catalysed by alcohol dehydrogenase (NADP+): QU709_14995.
Acetaldehyde <=> Acetate. Acetaldehyde + NAD+ + H2O <=> Acetate + NADH + H+ (R00710, EC 1.2.1.3). Catalysed by aldehyde dehydrogenase (NAD+): QU709_05235, QU709_15190, QU709_18265, QU709_30915, QU709_34885, QU709_37620, QU709_43010, QU709_44495, QU709_45430.
Acetaldehyde <=> Acetate. Acetaldehyde + NADP+ + H2O <=> Acetate + NADPH + H+ (R00711, EC 1.2.1.-). Catalysed by aldehyde dehydrogenase: QU709_38095.
Ethanol <=> Acetaldehyde. Ethanol + NAD+ <=> Acetaldehyde + NADH + H+ (R00754, EC 1.1.1.1). Catalysed by S-(hydroxymethyl)glutathione dehydrogenase / alcohol dehydrogenase: QU709_31060, QU709_34890; alcohol dehydrogenase, propanol-preferring: QU709_43175.
(R)-S-Lactoylglutathione => (R)-Lactate. (R)-S-Lactoylglutathione + H2O <=> Glutathione + (R)-Lactate (R01736, EC 3.1.2.6). Catalysed by hydroxyacylglutathione hydrolase: QU709_36170.
(R)-S-Lactoylglutathione <=> Methylglyoxal. (R)-S-Lactoylglutathione <=> Glutathione + Methylglyoxal (R02530, EC 4.4.1.5). Catalysed by lactoylglutathione lyase: QU709_02795.

Name of this pathway: Pyruvate metabolism - Streptomyces coralus
KEGG pathway scoa00620
Class: Metabolism > Carbohydrate metabolism

## Modules complete in this genome
Phosphate acetyltransferase-acetate kinase pathway, acetyl-CoA => acetate (M00579)
CAM (Crassulacean acid metabolism), dark (M00168)
Pyruvate oxidation, pyruvate => acetyl-CoA (M00307)
